One subsystem of EMBL GEMs Bradyrhizobium valentinum LmjM3, a genome-scale metabolic model of Bradyrhizobium valentinum LmjM3: 24 reactions and 6 genes.
The model file names no subsystems; reactions are grouped by the subsystem or pathway that their identifiers have in BiGG, VMH, KEGG or MetaCyc, so a group may be only a fragment of its pathway.

reaction | equation | compartment | EC | gene rule | PMID
Ketogluconate transport via diffusion  extracellular to periplasm | 2-Dehydro-D-gluconate [extracellular space] <-> 2-Dehydro-D-gluconate [periplasm] | several | - | - | -
DHCINM transport via diffusion  extracellular to periplasm | 3,4-Dihydroxy-trans-cinnamate [extracellular space] <-> 3,4-Dihydroxy-trans-cinnamate [periplasm] | several | - | - | -
3-methylbutanoic acid transport via diffusion (extracellular to periplasm) | 3-Methylbutanoic acid [extracellular space] <-> 3-Methylbutanoic acid [periplasm] | several | - | WP_057849869.1 or WP_057853521.1 | -
Arsenate transporter (extracellular to periplasm) | Arsenate [extracellular space] <-> Arsenate [periplasm] | several | - | WP_057849869.1 or WP_057853521.1 | -
Benzyl alcohol transport via diffusion (extraorganism to periplasm) | Benzyl alcohol [periplasm] <-> Benzyl alcohol [extracellular space] | several | - | WP_057849869.1 or WP_057853521.1 | -
Benzoate transport via diffusion (extracellular to periplasm) | Benzoate [extracellular space] <-> Benzoate [periplasm] | several | - | WP_057849869.1 or WP_057853521.1 | -
Conyferyl alcohol transport via diffusion  extracellular to periplasm | Coniferol [extracellular space] <-> Coniferol [periplasm] | several | - | - | -
Cromate transport via diffusion (extracellular to periplasm) | Chromate [extracellular space] <-> Chromate [periplasm] | several | - | WP_057849869.1 or WP_057853521.1 | -
Deoxyadenosine transport via diffusion (extracellular to periplasm) | Deoxyadenosine [extracellular space] <-> Deoxyadenosine [periplasm] | several | - | - | -
Deoxycytidine transport via diffusion (extracellular to periplasm) | Deoxycytidine [extracellular space] <-> Deoxycytidine [periplasm] | several | - | - | -
Fe-enterobactin transport via ton system (extracellular) | Fe-enterobactin [extracellular space] + H+ [periplasm] -> H+ [cytosol] + Fe-enterobactin [periplasm] | several | - | - | -
Guanine transport via diffusion (extracellular to periplasm) | Guanine [extracellular space] <-> Guanine [periplasm] | several | - | WP_057849869.1 or WP_057853521.1 | -
4-hydroxyphenylacetate transport via diffusion (extracellular to periplasm) | 4-Hydroxyphenylacetate [extracellular space] <-> 4-Hydroxyphenylacetate [periplasm] | several | - | WP_057848948.1 | -
Inosine transport via diffusion (extracellular to periplasm) | Inosine [extracellular space] <-> Inosine [periplasm] | several | - | - | -
KDO(2)-lipid IV A transport via vector (periplasm to extracellular) | KDO(2)-lipid IV(A) [periplasm] -> KDO(2)-lipid IV(A) [extracellular space] | several | - | - | -
Oxalate:Formate antiporter (extracellular to periplasm) | Oxalate [extracellular space] <-> Oxalate [periplasm] | several | - | WP_057849869.1 or WP_057853521.1 | -
Salmochelin S4 Fe III transport via ton system extracellular | H+ [periplasm] + Salmochelin-S4-Fe-III [extracellular space] -> H+ [cytosol] + Salmochelin-S4-Fe-III [periplasm] | several | - | - | -
T4HCINNM transport via diffusion  extracellular to periplasm | Trans 4 Hydroxycinnamate [extracellular space] <-> Trans 4 Hydroxycinnamate [periplasm] | several | - | - | -
Toluene  outer membrane porin transport | Toluene [extracellular space] <-> Toluene [periplasm] | several | - | WP_057849869.1 or WP_057853521.1 | -
Uridine transport via diffusion (extracellular to periplasm) | Uridine [extracellular space] <-> Uridine [periplasm] | several | - | - | -
Novobiocin transport via diffusion (extracellular to periplasm) | Novobiocin [extracellular space] <-> Novobiocin [periplasm] | several | - | none (spontaneous) | -
Novobiocin transport via TolC system | H+ [periplasm] + Novobiocin [periplasm] -> H+ [cytosol] + Novobiocin [extracellular space] | several | - | WP_057850062.1 and WP_057850869.1 and WP_057851818.1 | -
Rifampin transport via diffusion (extracellular to periplasm) | Rifampin [extracellular space] <-> Rifampin [periplasm] | several | - | none (spontaneous) | -
Rifampin transport via TolC system | H+ [periplasm] + Rifampin [periplasm] -> H+ [cytosol] + Rifampin [extracellular space] | several | - | WP_057850062.1 and WP_057850869.1 and WP_057851818.1 | -

Genes: WP_057849869.1, WP_057853521.1, WP_057848948.1, WP_057850062.1, WP_057850869.1, WP_057851818.1

Subsystem: Transport, Outer Membrane